Organism: Rattus norvegicus (translated from human by orthology)
Evidence: text mining, prediction, high-throughput screens or automatic expansion of pathway diagrams; not curated as such by hand

Text-mined or predicted regulation:
- Nr5a1 (Steroidogenic factor 1) induces transcription of [this gene product] [ExTRI, TFactS, DoRothEA confidence D; PMID 10628748, 12732619, 12861022, 22734036, 23326390]
- Wt1 induces transcription of [this gene product] [ExTRI; PMID 23326390, 8544844, 8701090]
- Lef1 induces transcription of [this gene product] [TFactS, DoRothEA confidence D; PMID 12732619, 12861022]
- Tcf7l2 induces transcription of [this gene product] [TFactS, DoRothEA confidence D; PMID 12732619, 12861022]
- A6HC66 regulates transcription of [this gene product] [HTRIdb, PAZAR, DoRothEA confidence D; PMID 19828020]
- Dnmt3a (DNA (cytosine-5)-methyltransferase 3A) induces transcription of [this gene product] [ExTRI; PMID 22865368]
- Gata6 (Transcription factor GATA-6) induces transcription of [this gene product] [ExTRI; PMID 12533404]
- Tfap2a induces transcription of [this gene product] [ExTRI; PMID 21659426]
- Transcription factors without a cited paper, each regulates transcription of [this gene product]: A0A8I5ZMQ8, Egr1, Esr1, Gata3, Hnf4a, Tfap2c [PAZAR, DoRothEA confidence D]; A6K7B1 [ENCODE-proximal]; Foxa1 [ENCODE-proximal, PAZAR, DoRothEA confidence D]

Target: Inha
Identifier: P17490
Protein name: Inhibin alpha chain